Cell cycle

Organism: Citrullus lanatus
Source: Plant Reactome R-CLA-9640670; GO: cell cycle (GO:0007049)

Inferred computationally, by protein orthology, from the curated rice pathway; names of forms and residue numbers follow that pathway's proteins.

Parent pathway: Cellular processes
Contains the pathways:
- Mitosis

Participating genes (sub-pathways included) (53): Cla001116, Cla001144, Cla001145, Cla001236, Cla001811, Cla002721, Cla002949, Cla003084, Cla003249, Cla003358, Cla003607, Cla003858, Cla004319, Cla005138, Cla005139, Cla005989, Cla007252, Cla008373, Cla008409, Cla008609, Cla008624, Cla008863, Cla009762, Cla009920, Cla010113, Cla013090, Cla013337, Cla013353, Cla013923, Cla013975, Cla014115, Cla014935, Cla014957, Cla015129, Cla015898, Cla016039, Cla017542, Cla017684, Cla017844, Cla018429, Cla018943, Cla019052, Cla020190, Cla020228, Cla020488, Cla020500, Cla020636, Cla021344, Cla021424, Cla022135, Cla022555, Cla022595, Cla023188